Aminoacyl-tRNA biosynthesis in Oryzias latipes
Subsystem of Path2Models BMID000000140257, a genome-scale metabolic model of Oryzias latipes. It holds 24 reactions and 37 genes.
The model assigns no subsystems; reactions are grouped by the KEGG pathway of their KEGG reaction, so a group may be only a fragment of its pathway. Arrows are two-way because the pipeline did not curate directions.

1. 10-Formyltetrahydrofolate:L-methionyl-tRNA N-formyltransferase, EC 2.1.2.9
   (6S)-5,6,7,8-tetrahydrofolate + N-formylmethionyl-tRNA(fMet) <=> 10-formyltetrahydrofolate(2-) + Met-tRNA(Met)  (intracellular)
   Genes: 101157667

2. L-Methionine:tRNAMet ligase (AMP-forming), EC 6.1.1.10
   H(+) + diphosphate(3-) + AMP + Met-tRNA(Met) <=> ATP + L-methionine zwitterion + tRNA(Met)  (intracellular)
   Genes: mars2 or mars1

3. L-glutamate:tRNA(Glu) ligase (AMP-forming), EC 6.1.1.17, 6.1.1.24
   ATP + L-glutamate + tRNA(Glu) <=> diphosphate(3-) + AMP + L-glutamyl-tRNA(Glu)  (intracellular)
   Genes: ears2 or eprs1

4. L-Isoleucine:tRNA(Ile) ligase (AMP-forming), EC 6.1.1.5
   H(+) + diphosphate(3-) + AMP + L-isoleucyl-tRNA(Ile) <=> L-isoleucine zwitterion + ATP + tRNA(Ile)  (intracellular)
   Genes: iars1 or iars2

5. L-Asparagine:tRNA(Asn) ligase (AMP-forming), EC 6.1.1.22
   H(+) + diphosphate(3-) + AMP + Asn-tRNA(Asn) <=> L-asparagine zwitterion + ATP + tRNA(Asn)  (intracellular)
   Genes: nars1 or nars2

6. L-Histidine:tRNA(His) ligase (AMP-forming), EC 6.1.1.21
   H(+) + diphosphate(3-) + AMP + L-histidyl-tRNA(His) <=> L-histidine zwitterion + ATP + tRNA(His)  (intracellular)
   Genes: hars

7. L-Phenylalanine:tRNA(Ala) ligase (AMP-forming), EC 6.1.1.20
   H(+) + diphosphate(3-) + AMP + L-phenylalanyl-tRNA(Phe) <=> ATP + tRNA(Phe) + L-phenylalanine  (intracellular)
   Genes: farsb or fars2 or farsa

8. L-Arginine:tRNA(Arg) ligase (AMP-forming), EC 6.1.1.19
   2 H(+) + diphosphate(3-) + AMP + Arg-tRNA(Arg) <=> ATP + L-argininium(1+) + tRNA(Arg)  (intracellular)
   Genes: 101160621 or rars2

9. L-Glutamine:tRNA(Gln) ligase (AMP-forming), EC 6.1.1.18
   H(+) + diphosphate(3-) + AMP + Gln-tRNA(Gln) <=> ATP + L-glutamine zwitterion + tRNA(Gln)  (intracellular)
   Genes: qars1

10. L-Cysteine:tRNA(Cys) ligase (AMP-forming), EC 6.1.1.16
   H(+) + ATP + L-cysteine zwitterion + tRNA(Cys) <=> diphosphate(3-) + AMP + L-cysteinyl-tRNA(Cys)  (intracellular)
   Genes: cars1 or cars2

11. glycine:tRNA(Gly) ligase (AMP-forming), EC 6.1.1.14
   H(+) + diphosphate(3-) + AMP + glycyl-tRNA(Gly) <=> glycine + ATP + tRNA(Gly)  (intracellular)
   Genes: gars1

12. L-Aspartate:tRNA(Asp) ligase (AMP-forming), EC 6.1.1.12, 6.1.1.23
   ATP + L-aspartate(1-) + tRNA(Asp) <=> diphosphate(3-) + AMP + L-aspartyl-tRNA(Asn)  (intracellular)
   Genes: dars1 or dars2

13. L-Serine:tRNA(Ser) ligase (AMP-forming), EC 6.1.1.11
   H(+) + diphosphate(3-) + AMP + L-seryl-tRNA(Ser) <=> ATP + L-serine + tRNA(Ser)  (intracellular)
   Genes: sars2 or sars1

14. L-serine:tRNASec ligase (AMP-forming), EC 6.1.1.11
   H(+) + ATP + L-serine + tRNA(Sec) <=> diphosphate(3-) + AMP + L-seryl-tRNA(Sec)  (intracellular)
   Genes: sars2 or sars1

15. L-Valine:tRNAVal ligase (AMP-forming), EC 6.1.1.9
   H(+) + diphosphate(3-) + AMP + L-valyl-tRNA(Val) <=> L-valine zwitterion + ATP + tRNA(Val)  (intracellular)
   Genes: vars1 or vars2

16. L-Alanine:tRNA(Ala) ligase (AMP-forming), EC 6.1.1.7
   H(+) + diphosphate(3-) + AMP + Ala-tRNA(Ala) <=> ATP + L-alanine zwitterion + tRNA(Ala)  (intracellular)
   Genes: aars1 or aars2

17. L-Lysine:tRNALys ligase (AMP-forming), EC 6.1.1.6
   H(+) + ATP + L-lysinium(1+) + MNXM95609 <=> diphosphate(3-) + AMP + L-lysyl-tRNA(Lys)  (intracellular)
   Genes: kars1

18. L-Leucine:tRNA(Leu) ligase (AMP-forming), EC 6.1.1.4
   H(+) + diphosphate(3-) + AMP + Leu-tRNA(Leu) <=> L-leucine zwitterion + ATP + tRNA(Leu)  (intracellular)
   Genes: lars1b or lars2

19. L-Threonine:tRNA(Thr) ligase (AMP-forming), EC 6.1.1.3
   H(+) + diphosphate(3-) + AMP + L-threonyl-tRNA(Thr) <=> L-threonine zwitterion + ATP + tRNA(Thr)  (intracellular)
   Genes: tars3

20. L-Tryptophan -tRNA(Trp) ligase (AMP-forming), EC 6.1.1.2
   H(+) + diphosphate(3-) + AMP + L-tryptophyl-tRNA(Trp) <=> ATP + tRNA(Trp) + L-tryptophan zwitterion  (intracellular)
   Genes: wars1 or wars2

21. L-Tyrosine:tRNA(Tyr) ligase (AMP-forming), EC 6.1.1.1
   H(+) + diphosphate(3-) + AMP + L-tyrosyl-tRNA(Tyr) <=> ATP + L-tyrosine zwitterion + tRNA(Tyr)  (intracellular)
   Genes: yars2 or yars1

22. L-proline:tRNA(Pro) ligase (AMP-forming), EC 6.1.1.15
   H(+) + diphosphate(3-) + AMP + L-prolyl-tRNA(Pro) <=> L-proline + ATP + tRNA(Pro)  (intracellular)
   Genes: eprs1

23. L-seryl-tRNA(Sec) kinase, EC 2.7.1.164
   ATP + L-seryl-tRNA(Sec) <=> O-Phosphoseryl-tRNA(Sec) + ADP  (intracellular)
   Genes: pstk

24. selenophosphate:O-phospho-L-seryl-tRNA(Sec) selenium transferase, EC 2.9.1.2
   selenophosphate + H2O + O-Phosphoseryl-tRNA(Sec) <=> 2 phosphate + L-selenocysteinyl-tRNA(Sec)  (intracellular)
   Genes: sepsecs

Genes: pstk, sepsecs, 101157667, ears2, eprs1, iars1, iars2, nars1, nars2, hars, farsb, fars2, farsa, 101160621, rars2, qars1, cars1, cars2, gars1, dars1, dars2, sars2, sars1, mars2, mars1, vars1, vars2, aars1, aars2, kars1, lars1b, lars2, tars3, wars1, wars2, yars2, yars1